L-arabinose degradation via L-ribulose in Nonomuraea mesophila

Class: Carbohydrate degradation. Proteins placed by automatic annotation (unreviewed entries).

Sub-pathway: D-xylulose 5-phosphate from L-arabinose (bacterial route)
Step 1 of 3: L-arabinose isomerase (EC 5.3.1.4). Genes: araA (E1295_26590, A0A4R5F6P6)
  beta-L-arabinopyranose = L-ribulose [RHEA:14821]
Step 2 of 3: ribulokinase (EC 2.7.1.16). Genes: araB (E1295_26600, A0A4R5F5H4)
  L-ribulose + ATP = L-ribulose 5-phosphate + ADP + H(+) [RHEA:22072]
